A KEGG organism pathway
Organism: Brucella inopinata (Prokaryotes > Bacteria > Alphaproteobacteria > Brucella)
Derived from the reference map by orthology, which does not show that the pathway is active here.

Reaction sequence 1 (genes listed for only part of it):
1) Hydroxyproline <=> cis-4-Hydroxy-D-proline (R03296, EC 5.1.1.8). Catalysed by 4-hydroxyproline epimerase: BR141012304_10922.
2) cis-4-Hydroxy-D-proline => 1-Pyrroline-4-hydroxy-2-carboxylate. Reaction R11428. No gene is listed for this step.
3) 1-Pyrroline-4-hydroxy-2-carboxylate => 2,5-Dioxopentanoate. 1-Pyrroline-4-hydroxy-2-carboxylate + H2O <=> 2,5-Dioxopentanoate + Ammonia (R02280, EC 3.5.4.22). Catalysed by 1-pyrroline-4-hydroxy-2-carboxylate deaminase: BR141012304_20715.
4) 2,5-Dioxopentanoate => 2-Oxoglutarate. Reaction R00264. No gene is listed for this step.

Further reactions:
  D-Ornithine <=> 5-Amino-2-oxopentanoic acid. D-Ornithine + 2-Oxo acid <=> 5-Amino-2-oxopentanoic acid + D-Amino acid (R02459, EC 2.6.1.21). Catalysed by D-alanine transaminase: BR141012304_20083.
  D-Arginine <=> 5-Guanidino-2-oxopentanoate. D-Arginine + 2-Oxo acid <=> 5-Guanidino-2-oxopentanoate + D-Amino acid (R02924, EC 2.6.1.21). Catalysed by D-alanine transaminase: BR141012304_20083.
  L-Alanine <=> D-Alanine (R00401, EC 5.1.1.1). Catalysed by alanine racemase: alr (BR141012304_20096).
  D-Alanine <=> Pyruvate. D-Alanine + 2-Oxoglutarate <=> Pyruvate + D-Glutamate (R01148, EC 2.6.1.21). Catalysed by D-alanine transaminase: BR141012304_20083.
  D-Alanine => D-Alanyl-D-alanine. ATP + 2 D-Alanine <=> ADP + Orthophosphate + D-Alanyl-D-alanine (R01150, EC 6.3.2.4). Catalysed by D-alanine-D-alanine ligase: BR141012304_11284, BR141012304_11426.
  D-Alanine <=> Pyruvate. D-Amino acid + Pyruvate <=> 2-Oxo acid + D-Alanine (R01344, EC 2.6.1.21). Catalysed by D-alanine transaminase: BR141012304_20083.
  D-Glutamine => D-Glutamate. D-Glutamine + H2O <=> D-Glutamate + Ammonia (R01579, EC 3.5.1.2). Catalysed by glutaminase: BR141012304_20195; phosphoribosylformylglycinamidine synthase subunit PurQ / glutaminase: purQ (BR141012304_11816).
  D-Glutamate => UDP-N-acetylmuramoyl-L-alanyl-D-glutamate. ATP + UDP-N-acetylmuramoyl-L-alanine + D-Glutamate <=> ADP + Orthophosphate + UDP-N-acetylmuramoyl-L-alanyl-D-glutamate (R02783, EC 6.3.2.9). Catalysed by UDP-N-acetylmuramoylalanine--D-glutamate ligase: murD (BR141012304_11279).
  N-Acetyl-D-glutamate <=> N-Acetyl-L-glutamate (R13097, EC 5.1.1.25). Catalysed by L-Ala-D/L-Glu epimerase / N-acetyl-D-glutamate racemase: BR141012304_11624.
  L-Glutamate <=> D-Glutamate (R00260, EC 5.1.1.3). Catalysed by glutamate racemase: murI (BR141012304_11497).
  D-Phenylalanine => Phenylpyruvate. D-Phenylalanine + H2O + Quinone <=> Phenylpyruvate + Ammonia + Hydroquinone (R01374, EC 1.4.5.1). Catalysed by D-amino-acid dehydrogenase: BR141012304_20094.
  D-Phenylalanine <=> Phenylpyruvate. D-Phenylalanine + 2-Oxoglutarate <=> Phenylpyruvate + D-Glutamate (R01582, EC 2.6.1.21). Catalysed by D-alanine transaminase: BR141012304_20083.
  LL-2,6-Diaminoheptanedioate <=> meso-2,6-Diaminoheptanedioate (R02735, EC 5.1.1.7). Catalysed by diaminopimelate epimerase: dapF (BR141012304_10794).
  meso-2,6-Diaminoheptanedioate => L-Lysine. meso-2,6-Diaminoheptanedioate <=> L-Lysine + CO2 (R00451, EC 4.1.1.20). Catalysed by diaminopimelate decarboxylase: BR141012304_10734.
  D-Lysine => 6-Amino-2-oxohexanoate. D-Lysine + 2-Oxo acid <=> 6-Amino-2-oxohexanoate + D-Amino acid (R02851, EC 2.6.1.21). Catalysed by D-alanine transaminase: BR141012304_20083.

The pathway described above: D-Amino acid metabolism - Brucella inopinata
KEGG pathway bio00470
Class: Metabolism > Metabolism of other amino acids
